TCA cycle in Kytococcus sedentarius DSM 20547

Genome GCF_000023925.1 (Actinomycetota); 10 of 16 orthologous groups present.

- GltA, Citrate synthase (COG0372; EC 2.3.3.16): KSED_RS09535 (WP_015779887.1, 428 aa)
  oxaloacetate + acetyl-CoA + H2O = citrate + CoA + H(+)
- AcnA, Aconitase A (COG1048; EC 4.2.1.3): KSED_RS07700 (WP_237699511.1, 947 aa)
  citrate = D-threo-isocitrate
- IcdM, Isocitrate dehydrogenase (COG2838; EC 1.1.1.42): KSED_RS09645 (WP_015779909.1, 741 aa)
  D-threo-isocitrate + NADP(+) = 2-oxoglutarate + CO2 + NADPH
- SucA, 2-oxoglutarate dehydrogenase complex, dehydrogenase (E1) component (COG0567; EC 1.2.4.2): KSED_RS09045 (WP_015779787.1, 1303 aa)
  N(6)-[(R)-lipoyl]-L-lysyl-[protein] + 2-oxoglutarate + H(+) = N(6)-[(R)-S(8)-succinyldihydrolipoyl]-L-lysyl-[protein] + CO2
- SucD, Succinyl-CoA synthetase, alpha subunit (COG0074; EC 6.2.1.5): KSED_RS03740 (WP_012802245.1, 297 aa)
  succinate + ATP + CoA = succinyl-CoA + ADP + phosphate
- SucC, Succinyl-CoA synthetase, beta subunit (COG0045; EC 6.2.1.5): KSED_RS03735 (WP_012802244.1, 394 aa)
  succinate + ATP + CoA = succinyl-CoA + ADP + phosphate
- SdhA, Succinate dehydrogenase, flavoprotein subunit (COG1053; EC 1.3.5.1): KSED_RS11410 (WP_015780239.1, 735 aa)
  a quinone + succinate = fumarate + a quinol
- SdhB/FrdB, Succinate dehydrogenase, Fe-S protein subunit (COG0479; EC 1.3.5.1): KSED_RS11405 (WP_015780238.1, 243 aa)
  a quinone + succinate = fumarate + a quinol
- FumC, Fumarase hydratase, class II (COG0114; EC 4.2.1.2): KSED_RS03540 (WP_012802207.1, 463 aa)
  (S)-malate = fumarate + H2O
- Mdh, Malate dehydrogenase (COG0039; EC 1.1.1.37): KSED_RS03790 (WP_115306782.1, 330 aa)
  (S)-malate + NAD(+) = oxaloacetate + NADH + H(+)
Not found in this genome: AcnB (COG1049), Icd (COG0538), LeuB (COG0473), TtdA (COG1951), FumA (COG1838), AllD (COG2055)
